Organism: Lampropedia cohaerens. Proteins placed by automatic annotation (unreviewed entries).

Member: trehalose-phosphatase (EC 3.1.3.12). Genes: AAV94_08330 (A0A0U1PZ75)
  alpha,alpha-trehalose 6-phosphate + H2O = alpha,alpha-trehalose + phosphate [RHEA:23420]

Pathway: trehalose biosynthesis (glycan biosynthesis) in Lampropedia cohaerens.
